Organism: Kaistia hirudinis. Proteins placed by automatic annotation (unreviewed entries).

Sub-pathway: 2-oxobutanoate from pyruvate
Step 1 of 3: (R)-citramalate synthase (EC 2.3.3.21). Genes: GGR25_000672 (A0A840AK33)
  pyruvate + acetyl-CoA + H2O = (3R)-citramalate + CoA + H(+) [RHEA:19045]

Sub-pathway: L-isoleucine from 2-oxobutanoate
Step 1 of 4: acetolactate synthase (EC 2.2.1.6). Genes: GGR25_003932 (A0A840AUM1), GGR25_003931 (A0A840AUZ7)
  2 pyruvate + H(+) = (2S)-2-acetolactate + CO2 [RHEA:25249]
Step 2 of 4: ketol-acid reductoisomerase (NADP(+)) (EC 1.1.1.86); ketol-acid reductoisomerase [NAD(P)(+)] (EC 1.1.1.383). Genes: ilvC (GGR25_003927, A0A840AUG7)
  (2R)-2,3-dihydroxy-3-methylbutanoate + NADP(+) = (2S)-2-acetolactate + NADPH + H(+) [RHEA:22068]
  (2R,3R)-2,3-dihydroxy-3-methylpentanoate + NADP(+) = (S)-2-ethyl-2-hydroxy-3-oxobutanoate + NADPH + H(+) [RHEA:13493]
Step 3 of 4: dihydroxy-acid dehydratase (EC 4.2.1.9). Genes: ilvD (GGR25_002507, A0A840AQX5)
  (2R,3R)-2,3-dihydroxy-3-methylpentanoate = (S)-3-methyl-2-oxopentanoate + H2O [RHEA:27694]
  (2R)-2,3-dihydroxy-3-methylbutanoate = 3-methyl-2-oxobutanoate + H2O [RHEA:24809]
Step 4 of 4: branched-chain-amino-acid transaminase (EC 2.6.1.42). Genes: ilvE (GGR25_004190, A0A840AY25)
  L-isoleucine + 2-oxoglutarate = (S)-3-methyl-2-oxopentanoate + L-glutamate [RHEA:24801]
  L-valine + 2-oxoglutarate = 3-methyl-2-oxobutanoate + L-glutamate [RHEA:24813]
  L-leucine + 2-oxoglutarate = 4-methyl-2-oxopentanoate + L-glutamate [RHEA:18321]

Pathway: L-isoleucine biosynthesis (amino-acid biosynthesis) in Kaistia hirudinis.
